One subsystem of Mouse-GEM, a genome-scale metabolic model of Mus musculus, version 2.1.0: 31 reactions and 27 genes.

- PI pool + UDP-N-acetylglucosamine -> H+ + N-acetyl-D-glucosaminylphosphatidylinositol + UDP in the endoplasmic reticulum. phosphatidylinositol N-acetylglucosaminyltransferase (PI pool) (EC 2.4.1.198), encoded by (Pigq and Pigh and Pigc and Piga) or Pyurf or Pigp or Pigyl.
- H2O + N-acetyl-D-glucosaminylphosphatidylinositol -> 6-(alpha-D-glucosaminyl)-1-phosphatidyl-1D-myo-inositol + acetate in the endoplasmic reticulum. phosphatidylinositol glycan anchor biosynthesis class L (EC 3.5.1.89), encoded by Pigl.
- 6-(alpha-D-glucosaminyl)-1-phosphatidyl-1D-myo-inositol + palmitoyl-CoA -> CoA + glucosaminyl-acylphosphatidylinositol in the endoplasmic reticulum. phosphatidylinositol glycan anchor biosynthesis class W (EC 2.3.-.-), encoded by Pigw.
- dolichyl-phosphate-D-mannose + glucosaminyl-acylphosphatidylinositol -> dolichyl-phosphate + H+ + mgacpail heparan sulfate in the endoplasmic reticulum. dolichyl-phosphate-D-mannose to dolichyl-phosphate conversion (EC 2.4.1.-), encoded by Pigm and Pigx.
- dolichyl-phosphate-D-mannose + mgacpail heparan sulfate -> dolichyl-phosphate + H+ + m2gacpail heparan sulfate in the endoplasmic reticulum. phosphatidylinositol glycan anchor biosynthesis class V (EC 2.4.1.-), encoded by Pigv.
- dolichyl-phosphate-D-mannose + m2gacpail heparan sulfate -> dolichyl-phosphate + H+ + m3gacpail heparan sulfate in the endoplasmic reticulum. phosphatidylinositol glycan anchor biosynthesis class B (EC 2.4.1.-), encoded by Pigb.
- m3gacpail heparan sulfate + PE-LD pool -> 1,2-diacylglycerol-LD-PE pool + em3gacpail heparan sulfate in the endoplasmic reticulum. m3gacpail heparan sulfate to 1,2-diacylglycerol-LD-PE pool conversion, encoded by Pigf or Pigo or Pigg.
- em3gacpail heparan sulfate + PE-LD pool -> 1,2-diacylglycerol-LD-PE pool + emem2gacpail heparan sulfate in the endoplasmic reticulum. em3gacpail heparan sulfate to 1,2-diacylglycerol-LD-PE pool conversion, encoded by Pigf or Pigg.
- emem2gacpail heparan sulfate + PE-LD pool -> 1,2-diacylglycerol-LD-PE pool + gpi heparan sulfate in the endoplasmic reticulum. phosphatidylinositol glycan anchor biosynthesis class N (EC 2.7.-.-), encoded by Pign.
- glycophosphatidylinositol-(GPI)-anchored-protein-precursor + gpi heparan sulfate -> gpi_prot heparan sulfate + gpi_sig in the endoplasmic reticulum. glycophosphatidylinositol... to gpi_prot heparan sulfate conversion (EC 2.6.1.-), encoded by Pigs and Pigu and Pigt and Pigk and Gpaa1.
- gpi_prot heparan sulfate + H2O -> dgpi_prot heparan sulfate + H+ + palmitate in the endoplasmic reticulum. post-GPI attachment to proteins inositol deacylase (gpi_prot heparan sulfate) (EC 3.1.-.-), encoded by Pgap1.
- em3gacpail heparan sulfate + PE-LD pool -> 1,2-diacylglycerol-LD-PE pool + em2emgacpail heparan sulfate in the endoplasmic reticulum. phosphatidylinositol glycan anchor biosynthesis class N (EC 2.7.-.-), encoded by Pign.
- dolichyl-phosphate-D-mannose + em2emgacpail heparan sulfate -> dolichyl-phosphate + H+ + mem2emgacpail heparan sulfate in the endoplasmic reticulum. phosphatidylinositol glycan anchor biosynthesis class Z (EC 2.4.1.-), encoded by Pigz.
- glycophosphatidylinositol-(GPI)-anchored-protein-precursor + mem2emgacpail heparan sulfate -> gpi_sig + mem2emgacpail_prot heparan sulfate in the endoplasmic reticulum. glycophosphatidylinositol-(GPI)-anchored-protein-precursor to gpi_sig conversion (EC 2.6.1.-), encoded by Pigs and Pigu and Pigt and Pigk and Gpaa1.
- em2emgacpail heparan sulfate + PE-LD pool -> 1,2-diacylglycerol-LD-PE pool + gpi heparan sulfate in the endoplasmic reticulum. em2emgacpail heparan sulfate to 1,2-diacylglycerol-LD-PE pool conversion, encoded by Pigf or Pigg.
- em2emgacpail heparan sulfate + glycophosphatidylinositol-(GPI)-anchored-protein-precursor -> em2emgacpail_prot heparan sulfate + gpi_sig in the endoplasmic reticulum. em2emgacpail heparan sulfate to em2emgacpail_prot heparan sulfate conversion (EC 2.6.1.-), encoded by Pigs and Pigu and Pigt and Pigk and Gpaa1.
- em2emgacpail_prot heparan sulfate + H2O -> dem2emgacpail_prot heparan sulfate + H+ + palmitate in the endoplasmic reticulum. post-GPI attachment to proteins inositol deacylase (EC 3.1.-.-), encoded by Pgap1.
- m3gacpail heparan sulfate + PE-LD pool -> 1,2-diacylglycerol-LD-PE pool + m2emgacpail heparan sulfate in the endoplasmic reticulum. phosphatidylinositol glycan anchor biosynthesis class N (m3gacpail heparan sulfate) (EC 2.7.-.-), encoded by Pign.
- dolichyl-phosphate-D-mannose + m2emgacpail heparan sulfate -> dolichyl-phosphate + H+ + m3emgacpail heparan sulfate in the endoplasmic reticulum. phosphatidylinositol glycan anchor biosynthesis class Z (EC 2.4.1.-), encoded by Pigz.
- m3emgacpail heparan sulfate + PE-LD pool -> 1,2-diacylglycerol-LD-PE pool + mem2emgacpail heparan sulfate in the endoplasmic reticulum. m3emgacpail heparan sulfate to 1,2-diacylglycerol-LD-PE pool conversion, encoded by Pigf or Pigo or Pigg.
- m2emgacpail heparan sulfate + PE-LD pool -> 1,2-diacylglycerol-LD-PE pool + em2emgacpail heparan sulfate in the endoplasmic reticulum. m2emgacpail heparan sulfate to 1,2-diacylglycerol-LD-PE pool conversion, encoded by Pigf or Pigo or Pigg.
- glycophosphatidylinositol-(GPI)-anchored-protein-precursor + m3gacpail heparan sulfate -> gpi_sig + m3gacpail_prot heparan sulfate in the endoplasmic reticulum. glycophosphatidylinositol-(GPI)-anchored-protein-precursor to gpi_sig conversion (EC 2.6.1.-), encoded by Pigs and Pigu and Pigt and Pigk and Gpaa1.
- m2gacpail heparan sulfate + PE-LD pool -> 1,2-diacylglycerol-LD-PE pool + memgacpail heparan sulfate in the endoplasmic reticulum. phosphatidylinositol glycan anchor biosynthesis class N (m2gacpail heparan sulfate) (EC 2.7.-.-), encoded by Pign.
- dolichyl-phosphate-D-mannose + memgacpail heparan sulfate -> dolichyl-phosphate + H+ + m2emgacpail heparan sulfate in the endoplasmic reticulum. phosphatidylinositol glycan anchor biosynthesis class B (EC 2.4.1.-), encoded by Pigb.
- mgacpail heparan sulfate + PE-LD pool -> 1,2-diacylglycerol-LD-PE pool + emgacpail heparan sulfate in the endoplasmic reticulum. phosphatidylinositol glycan anchor biosynthesis class N (mgacpail heparan sulfate) (EC 2.7.-.-), encoded by Pign.
- dolichyl-phosphate-D-mannose + emgacpail heparan sulfate -> dolichyl-phosphate + H+ + memgacpail heparan sulfate in the endoplasmic reticulum. phosphatidylinositol glycan anchor biosynthesis class V (EC 2.4.1.-), encoded by Pigv.
- 6-(alpha-D-glucosaminyl)-1-phosphatidyl-1D-myo-inositol + H2O -> 6-(alpha-D-glucosaminyl)-1D-myo-inositol + 2 H+ + phosphatidate-LD-PI pool in the endoplasmic reticulum. glycoprotein-phosphatidylinositol phosphatidohydrolase (EC 3.1.4.50), encoded by Gpld1.
- dolichyl-phosphate + H+ + O-D-mannosylprotein <-> [protein]-L-serine + dolichyl-phosphate-D-mannose in the cytosol. dolichyl-beta-D-mannosyl-phosphate:protein-serine O-D-mannosyltransferase (EC 2.4.1.109), encoded by Pomt2 or Pomt1.
- PI pool + UDP-N-acetylglucosamine -> H+ + N-acetyl-D-glucosaminylphosphatidylinositol + UDP in the cytosol. phosphatidylinositol N-acetylglucosaminyltransferase (PI pool) (EC 2.4.1.198), encoded by (Pigq and Pigh and Pigc and Piga) or Pyurf or Pigp or Pigyl.
- H2O + N-acetyl-D-glucosaminylphosphatidylinositol -> 6-(alpha-D-glucosaminyl)-1-phosphatidyl-1D-myo-inositol + acetate in the cytosol. phosphatidylinositol glycan anchor biosynthesis class L (EC 3.5.1.89), encoded by Pigl.
- 6-(alpha-D-glucosaminyl)-1-phosphatidyl-1D-myo-inositol + palmitoyl-CoA -> CoA + glucosaminyl-acylphosphatidylinositol in the cytosol. phosphatidylinositol glycan anchor biosynthesis class W (EC 2.3.-.-), encoded by Pigw.

Genes: Pigq, Pigh, Pigc, Piga, Pyurf, Pigp, Pigyl, Pigl, Pigw, Gpld1, Pomt2, Pomt1, Pigm, Pigx, Pigv, Pigb, Pigz, Pign, Pigf, Pigo, Pigg, Pigs, Pigu, Pigt, Pigk, Gpaa1, Pgap1

Subsystem: Glycosylphosphatidylinositol (GPI)-anchor biosynthesis